Starch and sucrose metabolism - Xanthomonas oryzae pv. oryzicola BLS256
KEGG pathway xor00500
Organism: Xanthomonas oryzae pv. oryzicola BLS256 (Prokaryotes > Bacteria > other Gammaproteobacteria > Xanthomonas)
Derived from the reference map by orthology, which does not show that the pathway is active here.
Class: Metabolism > Carbohydrate metabolism

[Trehalose biosynthesis, D-glucose-1P => trehalose (module M00565, partly present)]
1. D-Glucose 1-phosphate => ADP-glucose. Reaction R00948. No gene is listed for this step.
2. ADP-glucose => Amylose. ADP-glucose + Amylose <=> ADP + Amylose (R02421, EC 2.4.1.21). Catalysed by starch synthase: XOC_4417.
3. Amylose <=> Starch (R02110, EC 2.4.1.18). Catalysed by 1,4-alpha-glucan branching enzyme: glgB (XOC_0251), glgB (XOC_4416).
4. Starch => Maltodextrin. Starch + n H2O <=> (n+1) Maltodextrin (R11261, EC 3.2.1.68). Catalysed by isoamylase: glgX (XOC_3526), glgX (XOC_4411).
5. Maltodextrin <=> 1-alpha-D-[(1->4)-alpha-D-Glucosyl](n-1)-alpha-D-glucopyranoside (R01824, EC 5.4.99.15). Catalysed by (1->4)-alpha-D-glucan 1-alpha-D-glucosylmutase: treY (XOC_4413).
6. 1-alpha-D-[(1->4)-alpha-D-Glucosyl](n-1)-alpha-D-glucopyranoside => alpha,alpha-Trehalose. 1-alpha-D-[(1->4)-alpha-D-Glucosyl](n-1)-alpha-D-glucopyranoside + H2O <=> alpha,alpha-Trehalose + Maltodextrin (R11256, EC 3.2.1.141). Catalysed by maltooligosyltrehalose trehalohydrolase: treZ (XOC_4415).

[Further reactions]
- D-Glucose 1-phosphate => UDP-glucose. UTP + D-Glucose 1-phosphate <=> Diphosphate + UDP-glucose (R00289, EC 2.7.7.9). Catalysed by UTP--glucose-1-phosphate uridylyltransferase: XOC_2687.
- Starch => D-Glucose 1-phosphate. Starch + Orthophosphate <=> Amylose + D-Glucose 1-phosphate (R02111, EC 2.4.1.1). Catalysed by 4-alpha-glucanotransferase: malQ (XOC_4414).
- D-Glucose 1-phosphate <=> D-Glucose 6-phosphate (R08639, EC 5.4.2.2). Catalysed by phosphomannomutase / phosphoglucomutase: xanA (XOC_3841), XOC_4230.
- D-Glucose => D-Glucose 6-phosphate. ATP + D-Glucose <=> ADP + D-Glucose 6-phosphate (R00299, EC 2.7.1.2). Catalysed by glucokinase: glk (XOC_2608), glk (XOC_3255).
- alpha,alpha-Trehalose => D-Glucose. alpha,alpha-Trehalose + H2O <=> 2 D-Glucose (R00010, EC 3.2.1.28). Catalysed by alpha,alpha-trehalase: treA (XOC_0659).
- D-Glucose 6-phosphate <=> D-Fructose 6-phosphate (R00771, EC 5.3.1.9). Catalysed by glucose-6-phosphate isomerase: pgi (XOC_2172).
- UDP-glucose + D-Glucose 6-phosphate => alpha,alpha'-Trehalose 6-phosphate. UDP-glucose + alpha-D-Glucose 6-phosphate <=> UDP + alpha,alpha'-Trehalose 6-phosphate (R02737, EC 2.4.1.15). Catalysed by trehalose 6-phosphate synthase: XOC_3489.
- alpha,alpha'-Trehalose 6-phosphate => alpha,alpha-Trehalose. alpha,alpha'-Trehalose 6-phosphate + H2O <=> alpha,alpha-Trehalose + Orthophosphate (R02778, EC 3.1.3.12). Catalysed by trehalose 6-phosphate phosphatase: otsB (XOC_3487).
- alpha-Maltose 1-phosphate => Amylose. alpha-Maltose 1-phosphate + Amylose(n) <=> Orthophosphate + Amylose(n+2) (R09994, EC 2.4.99.16). Catalysed by starch synthase (maltosyl-transferring): XOC_0249.
- Cellulose => Cellobiose. Cellulose + H2O <=> Cellulose + Cellobiose (R02886, EC 3.2.1.91). Catalysed by cellulose 1,4-beta-cellobiosidase: XOC_0644.
- Cellobiose => D-Glucose. Cellobiose + H2O <=> 2 D-Glucose (R00306, EC 3.2.1.21). Catalysed by beta-glucosidase: XOC_0552, XOC_2177, XOC_3039, XOC_3261, XOC_4466.
- Cellulose => Cellodextrin. Cellulose + H2O <=> Cellulose + Cellodextrin (R11307, EC 3.2.1.4). Catalysed by endoglucanase: XOC_0050, XOC_0051, XOC_0053, XOC_0671.
- Cellodextrin => Cellobiose + D-Glucose. Cellodextrin + (n-2) H2O <=> (n-2) D-Glucose + Cellobiose (R02887, EC 3.2.1.21). Catalysed by beta-glucosidase: XOC_0552, XOC_2177, XOC_3039, XOC_3261, XOC_4466.
- Cellodextrin <=> Cellobiose (R11308, EC 3.2.1.4, 3.2.1.91). Catalysed by endoglucanase: XOC_0050, XOC_0051, XOC_0053, XOC_0671; cellulose 1,4-beta-cellobiosidase: XOC_0644.
- Starch <=> Dextrin + Maltose (R02112, EC 3.2.1.1). Catalysed by maltose alpha-D-glucosyltransferase / alpha-amylase: XOC_0250.
- Maltose <=> alpha,alpha-Trehalose (R01557, EC 5.4.99.16). Catalysed by maltose alpha-D-glucosyltransferase / alpha-amylase: XOC_0250.
- Maltose => D-Glucose + Amylose. Amylose + n D-Glucose <=> n Maltose (R05196, EC 2.4.1.25). Catalysed by 4-alpha-glucanotransferase: malQ.
- Maltodextrin => Maltose. Maltodextrin + H2O <=> Maltose (R11262, EC 3.2.1.1). Catalysed by maltose alpha-D-glucosyltransferase / alpha-amylase: XOC_0250.
- D-Fructose => D-Fructose 6-phosphate. ATP + D-Fructose <=> ADP + D-Fructose 6-phosphate (R00760, EC 2.7.1.4). Catalysed by fructokinase: XOC_1780.
- Sucrose => D-Fructose + Amylose. Sucrose + Amylose <=> D-Fructose + Amylose (R01823, EC 2.4.1.4). Catalysed by amylosucrase: XOC_3758.
- beta-D-Glucoside => D-Glucose. beta-D-Glucoside + H2O <=> D-Glucose + ROH (R03527, EC 3.2.1.21). Catalysed by beta-glucosidase: XOC_0552, XOC_2177, XOC_3039, XOC_3261, XOC_4466.
